A KEGG organism pathway
Organism: Sphingopyxis terrae subsp. terrae (Prokaryotes > Bacteria > Alphaproteobacteria > Sphingopyxis)
The steps and any description are KEGG's general ones. This genome's genes are matched to them by orthology.

Reactions:
- trans-Cinnamate => cis-3-(3-Carboxyethenyl)-3,5-cyclohexadiene-1,2-diol. trans-Cinnamate + Oxygen + NADH + H+ <=> cis-3-(3-Carboxyethenyl)-3,5-cyclohexadiene-1,2-diol + NAD+ (R06783, EC 1.14.12.19). Catalysed by 3-phenylpropionate/trans-cinnamate dioxygenase ferredoxin reductase component: AOA14_02190.
- 2-Hydroxy-2,4-pentadienoate => 4-Hydroxy-2-oxopentanoate. 2-Hydroxy-2,4-pentadienoate + H2O <=> 4-Hydroxy-2-oxopentanoate (R02601, EC 4.2.1.80). Catalysed by 2-keto-4-pentenoate hydratase: AOA14_03880, AOA14_10830, AOA14_11300.
- 4-Hydroxy-2-oxopentanoate => Acetaldehyde. Acetaldehyde + Pyruvate <=> 4-Hydroxy-2-oxopentanoate (R00750, EC 4.1.3.39). Catalysed by 4-hydroxy 2-oxovalerate aldolase: AOA14_03870.
- Acetaldehyde <=> Acetyl-CoA. Acetaldehyde + CoA + NAD+ <=> Acetyl-CoA + NADH + H+ (R00228, EC 1.2.1.10). Catalysed by acetaldehyde dehydrogenase: AOA14_03875.
- 2-(1,2-Epoxy-1,2-dihydrophenyl)acetyl-CoA <=> 2-Oxepin-2(3H)-ylideneacetyl-CoA (R09837, EC 5.3.3.18). Catalysed by 2-(1,2-epoxy-1,2-dihydrophenyl)acetyl-CoA isomerase: AOA14_15855.
- 3-Oxo-5,6-dehydrosuberyl-CoA => 5-Carboxy-2-pentenoyl-CoA. 3-Oxo-5,6-dehydrosuberyl-CoA + CoA <=> 5-Carboxy-2-pentenoyl-CoA + Acetyl-CoA (R09839, EC 2.3.1.223). Catalysed by 2-(1,2-epoxy-1,2-dihydrophenyl)acetyl-CoA isomerase: AOA14_15855.
- 5-Carboxy-2-pentenoyl-CoA => (3S)-3-Hydroxyadipyl-CoA. 5-Carboxy-2-pentenoyl-CoA + H2O <=> (3S)-3-Hydroxyadipyl-CoA (R06942, EC 4.2.1.17). Catalysed by enoyl-CoA hydratase: AOA14_09810.
- (3S)-3-Hydroxyadipyl-CoA => 3-Oxoadipyl-CoA. (3S)-3-Hydroxyadipyl-CoA + NAD+ <=> 3-Oxoadipyl-CoA + NADH + H+ (R06941, EC 1.1.1.157). Catalysed by 3-hydroxybutyryl-CoA dehydrogenase: AOA14_09940.
- Phenylpropanoate => cis-3-(Carboxy-ethyl)-3,5-cyclo-hexadiene-1,2-diol. Phenylpropanoate + Oxygen + NADH + H+ <=> cis-3-(Carboxy-ethyl)-3,5-cyclo-hexadiene-1,2-diol + NAD+ (R06782, EC 1.14.12.19). Catalysed by 3-phenylpropionate/trans-cinnamate dioxygenase ferredoxin reductase component: AOA14_02190.
- Phenylpyruvate <=> L-Phenylalanine. L-Phenylalanine + 2-Oxoglutarate <=> Phenylpyruvate + L-Glutamate (R00694, EC 2.6.1.1, 2.6.1.9). Catalysed by aspartate aminotransferase: AOA14_05035; histidinol-phosphate aminotransferase: AOA14_07555.
- D-Phenylalanine => Phenylpyruvate. D-Phenylalanine + H2O + Quinone <=> Phenylpyruvate + Ammonia + Hydroquinone (R01374, EC 1.4.5.1). Catalysed by D-amino-acid dehydrogenase: AOA14_11525.
- Phenylpyruvate => 2-Hydroxyphenylacetate. Phenylpyruvate + Oxygen <=> 2-Hydroxyphenylacetate + CO2 (R01372, EC 1.13.11.27). Catalysed by 4-hydroxyphenylpyruvate dioxygenase: AOA14_08945.
- 2-Phenylacetamide => Phenylacetic acid. 2-Phenylacetamide + H2O <=> Phenylacetic acid + Ammonia (R02540, EC 3.5.1.4). Catalysed by amidase: AOA14_04950, AOA14_11590.
- L-Phenylalanine => 2-Phenylacetamide. L-Phenylalanine + Oxygen <=> 2-Phenylacetamide + CO2 (R00698, EC 1.11.1.21). Catalysed by catalase-peroxidase: AOA14_01380.
- L-Phenylalanine => L-Tyrosine. Tetrahydrobiopterin + L-Phenylalanine + Oxygen <=> Dihydrobiopterin + L-Tyrosine + H2O (R01795, EC 1.14.16.1). Catalysed by phenylalanine-4-hydroxylase: AOA14_05355.

This pathway is Phenylalanine metabolism - Sphingopyxis terrae subsp. terrae.
KEGG pathway ster00360
Class: Metabolism > Amino acid metabolism
